CTP biosynthesis via de novo pathway in [Clostridium] ultunense Esp

Class: Pyrimidine metabolism. Proteins placed by automatic annotation (unreviewed entries).

Sub-pathway: UDP from UMP (UMPK route)
Step 1 of 1: UMP kinase (EC 2.7.4.22). Genes: pyrH (CUESP1_1684, M1Z5L2)
  UMP + ATP = UDP + ADP [RHEA:24400]

Sub-pathway: CTP from UDP
Step 2 of 2: CTP synthase (glutamine hydrolyzing) (EC 6.3.4.2). Genes: pyrG (CUESP1_1170, A0A1M4PM46)
  UTP + L-glutamine + ATP + H2O = CTP + L-glutamate + ADP + phosphate + 2 H(+) [RHEA:26426]
  UTP + NH4(+) + ATP = CTP + ADP + phosphate + 2 H(+) [RHEA:16597]
  L-glutamine + H2O = L-glutamate + NH4(+) [RHEA:15889]
